Gluconeogenesis in Myotis davidii

Class: Carbohydrate biosynthesis. Proteins placed by automatic annotation (unreviewed entries).

Member: phosphoenolpyruvate carboxykinase (GTP) (EC 4.1.1.32). Genes: MDA_GLEAN10004104 (L5M2E6), MDA_GLEAN10009901 (L5M6F7)
  oxaloacetate + GTP = phosphoenolpyruvate + GDP + CO2 [RHEA:10388]
  L-seryl-[protein] + GTP = O-phospho-L-seryl-[protein] + GDP + H(+) [RHEA:64020]
Member: fructose-bisphosphatase (EC 3.1.3.11). Genes: MDA_GLEAN10009045 (L5MGQ3), MDA_GLEAN10009044 (L5MJA0)
  beta-D-fructose 1,6-bisphosphate + H2O = beta-D-fructose 6-phosphate + phosphate [RHEA:11064]
Member: glucose-6-phosphatase (EC 3.1.3.9). Genes: MDA_GLEAN10024245 (L5LQ12)
  D-glucose 6-phosphate + H2O = D-glucose + phosphate [RHEA:16689]
Member: triose-phosphate isomerase (EC 5.3.1.1); methylglyoxal synthase (EC 4.2.3.3). Genes: MDA_GLEAN10017044 (L5LH12), MDA_GLEAN10004302 (L5LJ63), MDA_GLEAN10002043 (L5LYA8), MDA_GLEAN10016029 (L5M8B4)
  D-glyceraldehyde 3-phosphate = dihydroxyacetone phosphate [RHEA:18585]
  dihydroxyacetone phosphate = methylglyoxal + phosphate [RHEA:17937]
Member: pyruvate carboxylase (EC 6.4.1.1). Genes: MDA_GLEAN10017843 (L5LD61)
  hydrogencarbonate + pyruvate + ATP = oxaloacetate + ADP + phosphate + H(+) [RHEA:20844]
